Organism: Tepidiphilus thermophilus. Proteins placed by automatic annotation (unreviewed entries).

Sub-pathway: acetoacetate from (S)-3-hydroxy-3-methylglutaryl-CoA
Step 1 of 1: hydroxymethylglutaryl-CoA lyase (EC 4.1.3.4). Genes: Ga0061068_103231 (A0A0K6IU56)
  (3S)-3-hydroxy-3-methylglutaryl-CoA = acetoacetate + acetyl-CoA [RHEA:24404]

Pathway: (S)-3-hydroxy-3-methylglutaryl-CoA degradation (metabolic intermediate metabolism) in Tepidiphilus thermophilus.
